Pathway: Base excision repair - Halorhabdus tiamatea
KEGG pathway hti03410
Organism: Halorhabdus tiamatea (Prokaryotes > Archaea > Methanobacteriota > Halorhabdus)
Genes are placed on KEGG's reference pathway by orthology. The organism may not use every step.
Only part of this genome's gene assignments is listed here.
Class: Genetic Information Processing > Replication and repair

Base excision repair (BER) is the predominant DNA damage repair pathway for the processing of small base lesions, derived from oxidation and alkylation damages. BER is normally defined as DNA repair initiated by lesion-specific DNA glycosylases and completed by either of the two sub-pathways: short-patch BER where only one nucleotide is replaced and long-patch BER where 2-13 nucleotides are replaced. Each sub-pathway of BER relies on the formation of protein complexes that assemble at the site of the DNA lesion and facilitate repair in a coordinated fashion. This process of complex formation appears to provide an increase in specificity and efficiency to the BER pathway, thereby facilitating the maintenance of genome integrity by preventing the accumulation of highly toxic repair intermediates.

## Genes
HTIA_2129: deoxyribonuclease IV [K01151; EC 3.1.21.2]
HTIA_0474: DNA-3-methyladenine glycosylase II [K01247; EC 3.2.2.21]
HTIA_2374: DNA ligase (NAD+) [K01972; EC 6.5.1.2]
HTIA_2567: A/G-specific adenine glycosylase [K03575; EC 3.2.2.31]
HTIA_0699: N-glycosylase/DNA lyase [K03660; EC 3.2.2.-, 4.2.99.18]
HTIA_2273: flap endonuclease-1 [K04799; EC 3.1.-.-]
HTIA_1400: proliferating cell nuclear antigen [K04802]
recJ (HTIA_0784): single-stranded-DNA-specific exonuclease [K07462; EC 3.1.-.-]
HTIA_0182: uracil DNA glycosylase superfamily protein [K21929; EC 3.2.2.27]
